MapMan bin: Coenzyme metabolism > iron-sulfur cluster assembly machinery > plastidial SUF system > transfer phase > assembly factor (IBA57)
Species: Ceratophyllum demersum
Database: MapMan bin assignment (PLAZA 5.0)
Identifier: 7.11.1.2.4
Parent bin: Coenzyme metabolism > iron-sulfur cluster assembly machinery > plastidial SUF system > transfer phase

Genes assigned to this bin (1):
- CDE08G1218
